Organism: Solanum tuberosum
Source: MapMan bin assignment (PLAZA 5.0)

Genes assigned to this bin (3):
- LOC102578212 (putative nuclear RNA export factor SDE5)
- LOC102596077 (SMR domain-containing protein At5g58720)
- LOC102602388 (pheophytinase, chloroplastic)

MapMan bin: RNA processing > messenger ribonucleoparticle (mRNP) export > TREX/THO mRNP trafficking complex > regulatory mRNA export factor (SDE5)
Identifier: 16.10.1.5
Parent bin: RNA processing > messenger ribonucleoparticle (mRNP) export > TREX/THO mRNP trafficking complex
